# Carotenoid biosynthesis - Streptomyces changanensis
KEGG pathway schg00906
Organism: Streptomyces changanensis (Prokaryotes > Bacteria > Actinomycetota > Streptomyces)
Projected from a reference pathway through KEGG orthologs, so not all of it need apply to this organism.
Class: Metabolism > Metabolism of terpenoids and polyketides

Lycopene biosynthesis, geranylgeranyl-PP => lycopene (module M00097, complete in this genome)
1. Geranylgeranyl diphosphate => Prephytoene diphosphate. 2 Geranylgeranyl diphosphate <=> Diphosphate + Prephytoene diphosphate (R02065, EC 2.5.1.32). Catalysed by 15-cis-phytoene synthase: hpnD (NRO40_25425), NRO40_28345.
2. Prephytoene diphosphate => 15-cis-Phytoene. Prephytoene diphosphate <=> Diphosphate + 15-cis-Phytoene (R04218, EC 2.5.1.32). Catalysed by 15-cis-phytoene synthase: hpnD, NRO40_28345.
3. 15-cis-Phytoene => 15,9'-dicis-Phytofluene. Reaction R09653. No gene is listed for this step.
4. 15,9'-dicis-Phytofluene => 9,15,9'-tricis-zeta-Carotene. Reaction R09654. No gene is listed for this step.
5. 9,15,9'-tricis-zeta-Carotene => 9,9'-dicis-zeta-Carotene. Reaction R09655. No gene is listed for this step.
6. 9,9'-dicis-zeta-Carotene => 7,9,9'-tricis-Neurosporene. Reaction R09656. No gene is listed for this step.
7. 7,9,9'-tricis-Neurosporene => 7,9,7',9'-tetracis-Lycopene. Reaction R09658. No gene is listed for this step.
8. 7,9,7',9'-tetracis-Lycopene => Lycopene. Reaction R07512. No gene is listed for this step.
9. From the product of step 2: 15-cis-Phytoene => all-trans-Phytofluene. 15-cis-Phytoene + Acceptor <=> all-trans-Phytofluene + Reduced acceptor (R09692, EC 1.3.99.28, 1.3.99.29, 1.3.99.31). Catalysed by phytoene desaturase: crtI (NRO40_28340).
10. all-trans-Phytofluene => all-trans-zeta-Carotene. all-trans-Phytofluene + Acceptor <=> all-trans-zeta-Carotene + Reduced acceptor (R04787, EC 1.3.99.28, 1.3.99.29, 1.3.99.31). Catalysed by phytoene desaturase: crtI.
11. all-trans-zeta-Carotene => all-trans-Neurosporene. all-trans-zeta-Carotene + Reduced acceptor + Oxygen <=> all-trans-Neurosporene + 2 H2O + Acceptor (R04798, EC 1.3.99.26, 1.3.99.28, 1.3.99.31). Catalysed by phytoene desaturase: crtI.
12. all-trans-Neurosporene => Lycopene. all-trans-Neurosporene + Reduced acceptor + Oxygen <=> Lycopene + Acceptor + 2 H2O (R04800, EC 1.3.99.26, 1.3.99.31). Catalysed by phytoene desaturase: crtI.

Zeaxanthin biosynthesis, lycopene => beta-carotene => zeaxanthin (module M01045, partly present)
1. Lycopene <=> gamma-Carotene (R05341, EC 5.5.1.19). Catalysed by lycopene beta-cyclase: NRO40_28365.
2. gamma-Carotene <=> beta-Carotene (R03824, EC 5.5.1.19). Catalysed by lycopene beta-cyclase: NRO40_28365.
3. beta-Carotene => beta-Cryptoxanthin. Reaction R07558. No gene is listed for this step.
4. beta-Cryptoxanthin => Zeaxanthin. Reaction R07559. No gene is listed for this step.

Further reactions
delta-Carotene <=> alpha-Carotene (R06962, EC 5.5.1.19). Catalysed by lycopene beta-cyclase: NRO40_28365.
Prephytoene diphosphate => 15-cis-Phytoene. Prephytoene diphosphate <=> all-trans-Phytoene + Diphosphate (R07270, EC 2.5.1.32). Catalysed by 15-cis-phytoene synthase: hpnD, NRO40_28345.
all-trans-Neurosporene <=> beta-Zeacarotene (R04801, EC 5.5.1.19). Catalysed by lycopene beta-cyclase: NRO40_28365.
beta-Zeacarotene <=> 7,8-Dihydro-beta-carotene (R07856, EC 5.5.1.19). Catalysed by lycopene beta-cyclase: NRO40_28365.
gamma-Carotene => Chlorobactene. gamma-Carotene + 2 Acceptor <=> Chlorobactene + 2 Reduced acceptor (R07541, EC 1.3.99.39). Catalysed by carotenoid phi-ring synthase / carotenoid chi-ring synthase: NRO40_28355.
beta-Carotene => beta-Isorenieratene. beta-Carotene + 2 Acceptor <=> beta-Isorenieratene + 2 Reduced acceptor (R07857, EC 1.3.99.39). Catalysed by carotenoid phi-ring synthase / carotenoid chi-ring synthase: NRO40_28355.
beta-Isorenieratene => Isorenieratene. beta-Isorenieratene + 2 Acceptor <=> Isorenieratene + 2 Reduced acceptor (R07858, EC 1.3.99.39). Catalysed by carotenoid phi-ring synthase / carotenoid chi-ring synthase: NRO40_28355.

Modules complete in this genome
Lycopene biosynthesis, geranylgeranyl-PP => lycopene (M00097)
